Organism: Ananas comosus
Source: MapMan bin assignment (PLAZA 5.0)

Bifunctional molybdopterin adenylyltransferase and molybdenumtransferase (1):
- LOC109710414 (molybdopterin biosynthesis protein CNX1)

MapMan bin: Coenzyme metabolism > molybdenum cofactor biosynthesis > molybdenum ion insertion
Identifier: 7.1.3
Parent bin: Coenzyme metabolism > molybdenum cofactor biosynthesis
Child terms with annotated genes: Coenzyme metabolism > molybdenum cofactor biosynthesis > molybdenum ion insertion > bifunctional molybdopterin adenylyltransferase and molybdenumtransferase (CNX1) (1)
